Organism: Oryza sativa ssp. japonica
Source: MapMan bin assignment (PLAZA 5.0)

Nucleoporin (1):
- LOC4344328 (nuclear pore complex protein NUP214)

Nucleoporin (1):
- LOC4341994 (zinc finger CCCH domain-containing protein 46-like)

MapMan bin: Protein translocation > nucleus > nucleocytoplasmic transport > nuclear pore complex (NPC) > cytoplasmic filaments
Identifier: 23.5.1.1.7
Parent bin: Protein translocation > nucleus > nucleocytoplasmic transport > nuclear pore complex (NPC)
Child terms with annotated genes: Protein translocation > nucleus > nucleocytoplasmic transport > nuclear pore complex (NPC) > cytoplasmic filaments > nucleoporin (NUP214) (1); Protein translocation > nucleus > nucleocytoplasmic transport > nuclear pore complex (NPC) > cytoplasmic filaments > nucleoporin (CG1) (1)
